L-isoleucine biosynthesis in Syntrophaceticus schinkii

Class: Amino-acid biosynthesis. Proteins placed by automatic annotation (unreviewed entries).

Sub-pathway: L-isoleucine from 2-oxobutanoate
Step 1 of 4: acetolactate synthase (EC 2.2.1.6). Genes: ilvH (SSCH_300007, A0A0B7MLU4), ilvB (SSCH_300008, A0A0B7MMK4)
  2 pyruvate + H(+) = (2S)-2-acetolactate + CO2 [RHEA:25249]
Step 2 of 4: ketol-acid reductoisomerase (NADP(+)) (EC 1.1.1.86); ketol-acid reductoisomerase [NAD(P)(+)] (EC 1.1.1.383). Genes: ilvC (SSCH_680009, A0A0B7MQJ1)
  (2R)-2,3-dihydroxy-3-methylbutanoate + NADP(+) = (2S)-2-acetolactate + NADPH + H(+) [RHEA:22068]
  (2R,3R)-2,3-dihydroxy-3-methylpentanoate + NADP(+) = (S)-2-ethyl-2-hydroxy-3-oxobutanoate + NADPH + H(+) [RHEA:13493]
Step 3 of 4: dihydroxy-acid dehydratase (EC 4.2.1.9). Genes: ilvD (SSCH_300009, A0A0B7ML56)
  (2R,3R)-2,3-dihydroxy-3-methylpentanoate = (S)-3-methyl-2-oxopentanoate + H2O [RHEA:27694]
  (2R)-2,3-dihydroxy-3-methylbutanoate = 3-methyl-2-oxobutanoate + H2O [RHEA:24809]
Step 4 of 4: branched-chain-amino-acid transaminase (EC 2.6.1.42). Genes: ilvE (SSCH_300011, A0A0B7MEE0)
  L-isoleucine + 2-oxoglutarate = (S)-3-methyl-2-oxopentanoate + L-glutamate [RHEA:24801]
  L-valine + 2-oxoglutarate = 3-methyl-2-oxobutanoate + L-glutamate [RHEA:24813]
  L-leucine + 2-oxoglutarate = 4-methyl-2-oxopentanoate + L-glutamate [RHEA:18321]
